Organism: Agromyces ramosus. Proteins placed by automatic annotation (unreviewed entries).

Sub-pathway: (S)-malate from isocitrate
Step 2 of 2: malate synthase (EC 2.3.3.9). Genes: EV187_0530 (A0A4Q7MKF0), EV187_0927 (A0A4Q7MLY2)
  glyoxylate + acetyl-CoA + H2O = (S)-malate + CoA + H(+) [RHEA:18181]

Pathway: glyoxylate cycle (carbohydrate metabolism) in Agromyces ramosus.
